Pyruvate metabolism in Desulfovibrio africanus str Walvis Bay
Subsystem of EMBL GEMs Desulfovibrio africanus str Walvis Bay, a genome-scale metabolic model of Desulfovibrio africanus str Walvis Bay. It holds 5 reactions and 8 genes.
The model file names no subsystems; reactions are grouped by the subsystem or pathway that their identifiers have in BiGG, VMH, KEGG or MetaCyc, so a group may be only a fragment of its pathway.

- Acetate + ATP ⇌ Acetyl phosphate + ADP in the cytosol. Acetate kinase (EC 2.7.2.15), encoded by WP_014260249.1.
- Acetyl-CoA + Phosphate ⇌ Acetyl phosphate + CoA in the cytosol. Phosphotransacetylase (EC 2.3.1.8), encoded by WP_014258977.1 or WP_014260250.1.
- Acetate + ATP + CoA → Acetyl-CoA + AMP + Diphosphate in the cytosol. Acetyl-CoA synthetase (EC 6.2.1.1), encoded by WP_014258531.1 or WP_014259518.1.
- Ethanol + NAD+ ⇌ Acetaldehyde + H+ + NADH in the cytosol. Alcohol dehydrogenase (ethanol) (EC 1.1.1.71), encoded by WP_014258806.1 or WP_014260858.1.
- Reduced glutathione + D-Lactaldehyde + NAD+ ⇌ H+ + (R)-S-Lactoylglutathione + NADH in the cytosol. D-Lactaldehyde NAD+ oxidoreductase (glutathione-formylating), encoded by WP_014259636.1.

Genes: WP_014260249.1, WP_014258531.1, WP_014259518.1, WP_014258806.1, WP_014260858.1, WP_014259636.1, WP_014258977.1, WP_014260250.1